Organism: Dolichospermum flos-aquae CCAP 1403 13F, genome GCF_012516395.1 (Cyanobacteriota); 18 of 20 orthologous groups of one pathway present.

- PurF, Glutamine phosphoribosylpyrophosphate amidotransferase (COG0034; EC 2.4.2.14): HGD76_RS07225 (WP_168695357.1, 486 aa)
  5-phospho-beta-D-ribosylamine + L-glutamate + diphosphate = 5-phospho-alpha-D-ribose 1-diphosphate + L-glutamine + H2O
- PurD, Phosphoribosylamine-glycine ligase (COG0151; EC 6.3.4.13): HGD76_RS11635 (WP_168695870.1, 425 aa)
  5-phospho-beta-D-ribosylamine + glycine + ATP = N(1)-(5-phospho-beta-D-ribosyl)glycinamide + ADP + phosphate + H(+)
- PurN, Folate-dependent phosphoribosylglycinamide formyltransferase (COG0299; EC 2.1.2.2): HGD76_RS20640 (WP_168696880.1, 215 aa)
  N(1)-(5-phospho-beta-D-ribosyl)glycinamide + (6R)-10-formyltetrahydrofolate = N(2)-formyl-N(1)-(5-phospho-beta-D-ribosyl)glycinamide + (6S)-5,6,7,8-tetrahydrofolate + H(+)
- PurT, Formate-dependent phosphoribosylglycinamide formyltransferase (COG0027; EC 2.1.2.-): HGD76_RS15475 (WP_015083617.1, 389 aa)
- PurU, Formyltetrahydrofolate hydrolase (COG0788; EC 3.5.1.10): HGD76_RS01785 (WP_168694784.1, 284 aa)
  (6R)-10-formyltetrahydrofolate + H2O = (6S)-5,6,7,8-tetrahydrofolate + formate + H(+)
- PurL1, Phosphoribosylformylglycinamidine (FGAM) synthase, synthetase domain (COG0046; EC 6.3.5.3): HGD76_RS07230 (WP_267904371.1, 1116 aa)
  N(2)-formyl-N(1)-(5-phospho-beta-D-ribosyl)glycinamide + L-glutamine + ATP + H2O = 2-formamido-N(1)-(5-O-phospho-beta-D-ribosyl)acetamidine + L-glutamate + ADP + phosphate + H(+)
- PurL2, Phosphoribosylformylglycinamidine (FGAM) synthase, glutamine amidotransferase domain (COG0047; EC 6.3.5.3): HGD76_RS20515 (WP_168696862.1, 223 aa)
  N(2)-formyl-N(1)-(5-phospho-beta-D-ribosyl)glycinamide + L-glutamine + ATP + H2O = 2-formamido-N(1)-(5-O-phospho-beta-D-ribosyl)acetamidine + L-glutamate + ADP + phosphate + H(+)
- PurS, Phosphoribosylformylglycinamidine (FGAM) synthase, PurS subunit (COG1828; EC 6.3.5.3): HGD76_RS20510 (WP_041457555.1, 92 aa)
  N(2)-formyl-N(1)-(5-phospho-beta-D-ribosyl)glycinamide + L-glutamine + ATP + H2O = 2-formamido-N(1)-(5-O-phospho-beta-D-ribosyl)acetamidine + L-glutamate + ADP + phosphate + H(+)
- PurM, Phosphoribosylaminoimidazole (AIR) synthetase (COG0150; EC 6.3.3.1): HGD76_RS02860 (WP_168694902.1, 341 aa)
  2-formamido-N(1)-(5-O-phospho-beta-D-ribosyl)acetamidine + ATP = 5-amino-1-(5-phospho-beta-D-ribosyl)imidazole + ADP + phosphate + H(+)
- PurK, Phosphoribosylaminoimidazole carboxylase (NCAIR synthetase) (COG0026; EC 6.3.4.18): HGD76_RS14290 (WP_168696190.1, 378 aa)
  5-amino-1-(5-phospho-beta-D-ribosyl)imidazole + hydrogencarbonate + ATP = 5-carboxyamino-1-(5-phospho-D-ribosyl)imidazole + ADP + phosphate + 2 H(+)
- PurE, Phosphoribosylcarboxyaminoimidazole (NCAIR) mutase (COG0041; EC 5.4.99.18): HGD76_RS02900 (WP_168697343.1, 170 aa)
  5-carboxyamino-1-(5-phospho-D-ribosyl)imidazole + H(+) = 5-amino-1-(5-phospho-D-ribosyl)imidazole-4-carboxylate
- PurC, Phosphoribosylaminoimidazole-succinocarboxamide (SAICAR) synthase (COG0152; EC 6.3.2.6): HGD76_RS21435 (WP_168696973.1, 247 aa)
  5-amino-1-(5-phospho-D-ribosyl)imidazole-4-carboxylate + L-aspartate + ATP = (2S)-2-[5-amino-1-(5-phospho-beta-D-ribosyl)imidazole-4-carboxamido]succinate + ADP + phosphate + 2 H(+)
- PurB, Adenylosuccinate lyase (COG0015; EC 4.3.2.2): HGD76_RS01665 (WP_041458503.1, 431 aa)
  (1) N(6)-(1,2-dicarboxyethyl)-AMP = fumarate + AMP. (2) (2S)-2-[5-amino-1-(5-phospho-beta-D-ribosyl)imidazole-4-carboxamido]succinate = 5-amino-1-(5-phospho-beta-D-ribosyl)imidazole-4-carboxamide + fumarate
- PurH, Phosphoribosylaminoimidazolecarboxamide formyltransferase (AICAR transformylase) (COG0138; EC 2.1.2.3): HGD76_RS12465 (WP_168695967.1, 507 aa)
  (6R)-10-formyltetrahydrofolate + 5-amino-1-(5-phospho-beta-D-ribosyl)imidazole-4-carboxamide = 5-formamido-1-(5-phospho-D-ribosyl)imidazole-4-carboxamide + (6S)-5,6,7,8-tetrahydrofolate
- PurA, Adenylosuccinate synthase (COG0104; EC 6.3.4.4): HGD76_RS21370 (WP_015083401.1, 442 aa)
  IMP + L-aspartate + GTP = N(6)-(1,2-dicarboxyethyl)-AMP + GDP + phosphate + 2 H(+)
- GuaB, IMP dehydrogenase/GMP reductase (COG0516; EC 1.1.1.205): HGD76_RS15115 (WP_168696274.1, 387 aa)
  IMP + NAD(+) + H2O = XMP + NADH + H(+)
- GuaA1, GMP synthase, glutamine amidotransferase domain (COG0518; EC 6.3.5.2): HGD76_RS17375 (WP_168696523.1, 540 aa)
  XMP + L-glutamine + ATP + H2O = GMP + L-glutamate + AMP + diphosphate + 2 H(+)
- GuaA2, GMP synthase, PP-ATPase domain/subunit (COG0519; EC 6.3.5.2): HGD76_RS17375 (WP_168696523.1, 540 aa)
  XMP + L-glutamine + ATP + H2O = GMP + L-glutamate + AMP + diphosphate + 2 H(+)
Not found in this genome: PurP (COG1759), PurO (COG3363)

Pathway or system: Purine biosynthesis.
